Folate transport and metabolism - Pantoea stewartii subsp. stewartii
KEGG pathway pstw04981
Organism: Pantoea stewartii subsp. stewartii (Prokaryotes > Bacteria > Enterobacteria > Pantoea)
The steps and any description are KEGG's general ones. This genome's genes are matched to them by orthology.
Class: Organismal Systems > Digestive system

## Genes
DSJ_04750: 5-formyltetrahydrofolate cyclo-ligase [K01934; EC 6.3.3.2]
folA (DSJ_06060): dihydrofolate reductase [K00287; EC 1.5.1.3]
DSJ_07445: serine hydroxymethyltransferase [K00600; EC 2.1.2.1]
DSJ_04935: thymidylate synthase [K00560; EC 2.1.1.45]
DSJ_06935: homocysteine S-methyltransferase [K00547; EC 2.1.1.10]
